(S)-allantoin degradation in Plesiocystis pacifica SIR-1

Class: Nitrogen metabolism. Proteins placed by automatic annotation (unreviewed entries).

Sub-pathway: (S)-ureidoglycolate from allantoate (aminidohydrolase route)
Step 1 of 1: allantoicase (EC 3.5.3.4). Genes: alc (PPSIR1_23594, A6G7W1)
  allantoate + H2O = (S)-ureidoglycolate + urea [RHEA:11016]
